A KEGG organism pathway
Organism: Serratia sarumanii (Prokaryotes > Bacteria > Enterobacteria > Serratia)
Derived from the reference map by orthology, which does not show that the pathway is active here.
Only part of this genome's gene assignments is listed here.

Reaction sequence 1 (genes listed for only part of it):
1. Pyruvate => (R)-2-Methylmalate. Reaction R07399.
2. (R)-2-Methylmalate <=> 2-Methylmaleate. (R)-2-Methylmalate <=> 2-Methylmaleate + H2O (R03896, EC 4.2.1.35). Catalysed by 3-isopropylmalate/(R)-2-methylmalate dehydratase large subunit: leuC (SSARUM_000672); 3-isopropylmalate/(R)-2-methylmalate dehydratase small subunit: leuD (SSARUM_000671).
3. 2-Methylmaleate <=> D-erythro-3-Methylmalate. 2-Methylmaleate + H2O <=> D-erythro-3-Methylmalate (R03898, EC 4.2.1.35). Catalysed by 3-isopropylmalate/(R)-2-methylmalate dehydratase large subunit: leuC; 3-isopropylmalate/(R)-2-methylmalate dehydratase small subunit: leuD.
4. D-erythro-3-Methylmalate <=> 2-Oxobutanoate. 2-Oxobutanoate + CO2 + NADH + H+ <=> D-erythro-3-Methylmalate + NAD+ (R00994, EC 1.1.1.85). Catalysed by 3-isopropylmalate dehydrogenase: leuB (SSARUM_000673).

Further reactions:
Pyruvate => (S)-2-Acetolactate. (S)-2-Acetolactate + CO2 <=> 2 Pyruvate (R00226, EC 2.2.1.6). Catalysed by acetolactate synthase I/II/III large subunit: ilvB (SSARUM_000662), ilvI (SSARUM_000677), alsS (SSARUM_003421), SSARUM_003956, ilvG (SSARUM_004615); acetolactate synthase I/III small subunit: ilvN (SSARUM_000661), ilvN (SSARUM_000678); acetolactate synthase II small subunit: ilvM (SSARUM_004614).
(S)-2-Acetolactate => (R)-Acetoin. (S)-2-Acetolactate <=> (R)-Acetoin + CO2 (R02948, EC 4.1.1.5). Catalysed by acetolactate decarboxylase: budA (SSARUM_003422).
Itaconate <=> Itaconyl-CoA. ATP + Itaconate + CoA <=> ADP + Orthophosphate + Itaconyl-CoA (R02404, EC 6.2.1.5). Catalysed by succinyl-CoA synthetase alpha subunit: sucD (SSARUM_001177); succinyl-CoA synthetase beta subunit: sucC (SSARUM_001176).

Name of this pathway: C5-Branched dibasic acid metabolism - Serratia sarumanii
KEGG pathway ssar00660
Class: Metabolism > Carbohydrate metabolism
